# Nucleotide metabolism > purines > GMP biosynthesis > AMP deaminase activities > N6-methylated-AMP deaminase (MAPDA/ADAL)

Organism: Solanum tuberosum
Source: MapMan bin assignment (PLAZA 5.0)

Genes assigned to this bin (1):
- LOC102596118 (adenosine deaminase-like protein)

Identifier: 6.1.2.1.2
Parent bin: Nucleotide metabolism > purines > GMP biosynthesis > AMP deaminase activities
